3-chlorocatechol degradation in Pseudoduganella namucuonensis

Class: Aromatic compound metabolism. Proteins placed by automatic annotation (unreviewed entries).

Other members. Genes: SAMN05216552_1010149 (A0A1I7J8A3), SAMN05216552_104451 (A0A1I7LZK6)
